Photosynthesis > photophosphorylation > photosystem I > LHC-I complex > component LHCa1
Fragaria vesca, MapMan bin assignment (PLAZA 5.0)

Identifier: 1.1.4.1.1
Parent bin: Photosynthesis > photophosphorylation > photosystem I > LHC-I complex

Genes assigned to this bin (1):
- FvH4_7g19750
